Organism: Xenopus laevis. Proteins placed by automatic annotation (unreviewed entries).

Sub-pathway: isopentenyl diphosphate from (R)-mevalonate
Step 1 of 3: mevalonate kinase (EC 2.7.1.36). Genes: mvk.L (A0A1L8HZX4)
  (R)-mevalonate + ATP = (R)-5-phosphomevalonate + ADP + H(+) [RHEA:17065]
Step 2 of 3: phosphomevalonate kinase (EC 2.7.4.2). Genes: pmvk.L (A0A1L8FDC1)
  (R)-5-phosphomevalonate + ATP = (R)-5-diphosphomevalonate + ADP [RHEA:16341]

Not placed at a step:
Other members. Genes: pmvk.L (Q3KPY7)

Pathway: isopentenyl diphosphate biosynthesis via mevalonate pathway (isoprenoid biosynthesis) in Xenopus laevis.
